Organism: Panicum virgatum
Source: SwitchgrassCyc enzyme list, placed on PMN pathways by enzyme name (computationally predicted pathway/genome database)

Reaction steps:
1. UDP-α-D-galactose + a 1,2-diacyl-sn-glycerol => a 1,2-diacyl-3-O-(β-D-galactopyranosyl)-sn-glycerol + UDP + H+ (EC 2.4.1.46)
   enzyme: monogalactosyldiacylglycerol synthase, encoded by Pavir.8KG128100, Pavir.2KG340300, Pavir.6NG172500, Pavir.1NG502800, Pavir.6KG055900, Pavir.1KG522000, Pavir.2NG336072
2. 2 1,2-diacyl-3-O-(β-D-galactopyranosyl)-sn-glycerol => a 1,2-diacyl-sn-glycerol + a 1,2-diacyl-3-O-[β-D-galactosyl-(1→6)-β-D-galactosyl]-sn-glycerol (EC 2.4.1.184)
   enzyme: beta-monogalactosyldiacylglycerol galactosyltransferase, encoded by Pavir.8KG389500, Pavir.8NG311400
3. a 1,2-diacyl-3-O-(β-D-galactopyranosyl)-sn-glycerol + a 1,2-diacyl-3-O-[β-D-galactosyl-(1→6)-β-D-galactosyl]-sn-glycerol => a trigalactosyldiacylglycerol + a 1,2-diacyl-sn-glycerol (EC 2.4.1.184)
   no enzyme is linked to this step in the database
4. a 1,2-diacyl-3-O-(β-D-galactopyranosyl)-sn-glycerol + a trigalactosyldiacylglycerol => a tetragalactosyldiacylglycerol + a 1,2-diacyl-sn-glycerol (EC 2.4.1.184)
   no enzyme is linked to this step in the database
5. UDP-α-D-galactose + a 1,2-diacyl-3-O-(β-D-galactopyranosyl)-sn-glycerol => an α,β-digalactosyldiacylglycerol + UDP + H+ (EC 2.4.1.241)
   enzyme: digalactosyldiacylglycerol synthase, encoded by Pavir.8KG072400, Pavir.7KG143700, Pavir.1NG448200, Pavir.9KG622700, Pavir.9KG499952, Pavir.1KG323300, Pavir.7NG211800, Pavir.8NG050300, Pavir.9NG704800, Pavir.9NG642700
   follows step 1

Genes (19): Pavir.8KG128100, Pavir.2KG340300, Pavir.6NG172500, Pavir.1NG502800, Pavir.6KG055900, Pavir.1KG522000, Pavir.2NG336072, Pavir.8KG389500, Pavir.8NG311400, Pavir.8KG072400, Pavir.7KG143700, Pavir.1NG448200, Pavir.9KG622700, Pavir.9KG499952, Pavir.1KG323300, Pavir.7NG211800, Pavir.8NG050300, Pavir.9NG704800, Pavir.9NG642700

The pathway described above is: galactolipid biosynthesis I

Identifier: PWY-401
Synonyms: galactosylglyceride biosynthesis I; glycosylglyceride biosynthesis
Pathway class: Glycolipid Biosynthesis
Evidence in the reference record: computational

Summary (from the reference record of this pathway):
General Info Phosphoglycerides (phospholipids) are major membrane lipids found in nature which have phosphate as their hydrophilic heads. In contrast, the plant plastid (including chloroplast) membrane only has phosphoglycerides as a minor constituent. Instead, glycosylglycerides (glycolipids) are the main membrane lipids, which have sugars as their hydrophilic heads. There are three important glycosylglycerides: monogalactosyldiacylglycerol (MGDG), digalactosyldiacylglycerol (DGDG), and sulfoquinovosyldiacylglycerol (SQDG, see sulfolipid biosynthesis). Both MGDG and DGDG have galactose as the sugar group and are also known as galactolipids. SQDG has sulfoquinovose as the sugar group and is thus known as sulfolipid. All these glycosylglycerides are synthesized within the chloroplast using diacylglycerol (DAG) as the substrate. In plants, DAG and DAG-derived glycosylglycerides are classified as either prokaryotic or eukaryotic. The prokaryotic pathway uses fatty acids synthesized de novo in plastids. Because of the substrate specificity of plastid acyltransferases, the DAG pool made from the prokaryotic pathway has 16-carbon fatty acids at the sn-2 position of glycerol backbone, and 18-carbon at the sn-1 position. The C18/C16 structure is similar to that of cyanobacteria glycerolipids and is called prokaryotic. In the eukaryotic pathway, fatty acids synthesized in plastids are exported to cytosol, and are used in endoplasmic reticulum for the synthesis of DAG. Because of the substrate specificity of ER isozyme acyltransferases, the DAG pool is highly enriched with 18-carbon fatty acids at sn-1 and sn-2 positions. The C18/C18 structure is only found in eukaryotic lipids, and is thus called eukaryotic. About this pathway In Arabidopsis, MGD1 and DGD1 are responsible for the bulk of MGDG and DGDG biosynthesis, respectively. MGD2, MGD3 and DGD2 are of conditional importance in glycolipid biosynthesis when the plants are under phosphate deprivation. In addition to MGDG and DGDG, under certain circumstances, plants can synthesize higher galactosylated forms of galactoglycerolipids by a galactolipid:galactolipid galactosyltransferase (GGGT). The GGGT activity is not detectable in plants under normal growth conditions. Since GGGT activity also generates a DAG molecule, by providing DAG, it is postulated to be involved in remodeling of MGDG or triacylglycerol biosynthesis in extreme conditions.
